Pathway: Riboflavin metabolism - Sporosarcina trichiuri
KEGG pathway strb00740
Organism: Sporosarcina trichiuri (Prokaryotes > Bacteria > Bacilli > Sporosarcina)
Derived from the reference map by orthology, which does not show that the pathway is active here.
Only part of this genome's gene assignments is listed here.
Class: Metabolism > Metabolism of cofactors and vitamins

## Reactions
* 2,5-Diamino-6-(5-phospho-D-ribosylamino)pyrimidin-4(3H)-one => 5-Amino-6-(5'-phosphoribosylamino)uracil. 2,5-Diamino-6-(5-phospho-D-ribosylamino)pyrimidin-4(3H)-one + H2O <=> 5-Amino-6-(5'-phosphoribosylamino)uracil + Ammonia (R03459, EC 3.5.4.26). Catalysed by diaminohydroxyphosphoribosylaminopyrimidine deaminase / 5-amino-6-(5-phosphoribosylamino)uracil reductase: ribD (QWT68_12460).
* 5-Amino-6-(5'-phosphoribosylamino)uracil => 5-Amino-6-(5'-phospho-D-ribitylamino)uracil. 5-Amino-6-(5'-phospho-D-ribitylamino)uracil + NADP+ <=> 5-Amino-6-(5'-phosphoribosylamino)uracil + NADPH + H+ (R03458, EC 1.1.1.193). Catalysed by diaminohydroxyphosphoribosylaminopyrimidine deaminase / 5-amino-6-(5-phosphoribosylamino)uracil reductase: ribD.
* 5-Amino-6-(1-D-ribitylamino)uracil + L-3,4-Dihydroxybutan-2-one 4-phosphate => 6,7-Dimethyl-8-(D-ribityl)lumazine. 5-Amino-6-(1-D-ribitylamino)uracil + L-3,4-Dihydroxybutan-2-one 4-phosphate <=> 6,7-Dimethyl-8-(D-ribityl)lumazine + 2 H2O + Orthophosphate (R04457, EC 2.5.1.78). Catalysed by 6,7-dimethyl-8-ribityllumazine synthase: ribE (QWT68_12445).
* 6,7-Dimethyl-8-(D-ribityl)lumazine => Riboflavin. 2 6,7-Dimethyl-8-(D-ribityl)lumazine <=> Riboflavin + 5-Amino-6-(1-D-ribitylamino)uracil (R00066, EC 2.5.1.9). Catalysed by riboflavin synthase: ribE (QWT68_12455).
* Prenol => Dimethylallyl phosphate. Prenol + ATP <=> Dimethylallyl phosphate + ADP (R12897, EC 2.7.1.-). Catalysed by hydroxyethylthiazole kinase: thiM (QWT68_13035).

## Modules complete in this genome
* Riboflavin biosynthesis, plants and bacteria, GTP => riboflavin/FMN/FAD (M00125)
